Organism: Bifidobacterium subtile. Proteins placed by automatic annotation (unreviewed entries).

Sub-pathway: S-adenosyl-L-methionine from L-methionine
Step 1 of 1: methionine adenosyltransferase (EC 2.5.1.6). Genes: metK (BISU_1504, A0A087EB25)
  L-methionine + ATP + H2O = S-adenosyl-L-methionine + phosphate + diphosphate [RHEA:21080]

Not placed at a step:
Other members. Genes: BISU_0630 (A0A087EA21)

Pathway: S-adenosyl-L-methionine biosynthesis (amino-acid biosynthesis) in Bifidobacterium subtile.
